# Cationic antimicrobial peptide (CAMP) resistance - Rhodococcus koreensis
KEGG pathway rko01503
Organism: Rhodococcus koreensis (Prokaryotes > Bacteria > Actinomycetota > Rhodococcus)
The steps and any description are KEGG's general ones. This genome's genes are matched to them by orthology.
Class: Human Diseases > Drug resistance: antimicrobial

[Interactions and regulation (reference wiring, genes placed by orthology)]
* JWS14_22390 [lpxA] activates KDO2-lipid A.

[Genes]
* JWS14_19750: peptidoglycan-binding protein [K01448; EC 3.5.1.28]
* JWS14_30605: N-acetylmuramoyl-L-alanine amidase [K01448; EC 3.5.1.28]
* JWS14_32645: trypsin-like peptidase domain-containing protein [K04771; EC 3.4.21.107]
* JWS14_19920: peptidylprolyl isomerase [K03767; EC 5.2.1.8]
* JWS14_22390: acyl-ACP--UDP-N-acetylglucosamine O-acyltransferase [K00677; EC 2.3.1.129]
